Organism: Lotus japonicus
Source: MapMan bin assignment (MapMan store resource 543)

Genes assigned to this bin (2):
- lotjagi4g1v0409000
- lotjagi3g1v0110400_lc

MapMan bin: Chromatin organisation > histone chaperone activities > CAF1 histone chaperone complex > component CAF1b/FAS2
Identifier: 12.2.1.2
Parent bin: Chromatin organisation > histone chaperone activities > CAF1 histone chaperone complex
